Pathway: Ribosome - Hydractinia symbiolongicarpus (part 1 of 3)
KEGG pathway hsy03010
Organism: Hydractinia symbiolongicarpus (Eukaryotes > Animals > other Eumetazoa > Cnidarians)
The steps and any description are KEGG's general ones. This genome's genes are matched to them by orthology.
Class: Genetic Information Processing > Translation

Genes
* 130612036: small subunit 18S ribosomal RNA [K01979]
* 130612054: small subunit 18S ribosomal RNA [K01979]
* 130612061: small subunit 18S ribosomal RNA [K01979]
* 130612068: small subunit 18S ribosomal RNA [K01979]
* 130612083: small subunit 18S ribosomal RNA [K01979]
* 130612089: small subunit 18S ribosomal RNA [K01979]
* 130612102: small subunit 18S ribosomal RNA [K01979]
* 130612108: small subunit 18S ribosomal RNA [K01979]
* 130612114: small subunit 18S ribosomal RNA [K01979]
* 130629332: small subunit 18S ribosomal RNA [K01979]
* 130629333: small subunit 18S ribosomal RNA [K01979]
* 130654917: small subunit 18S ribosomal RNA [K01979]
* 130654931: small subunit 18S ribosomal RNA [K01979]
* 130654937: small subunit 18S ribosomal RNA [K01979]
* 130654942: small subunit 18S ribosomal RNA [K01979]
* 130654946: small subunit 18S ribosomal RNA [K01979]
* 130654947: small subunit 18S ribosomal RNA [K01979]
* 130654949: small subunit 18S ribosomal RNA [K01979]
* 130654950: small subunit 18S ribosomal RNA [K01979]
* 130654955: small subunit 18S ribosomal RNA [K01979]
* 130654962: small subunit 18S ribosomal RNA [K01979]
* 130654969: small subunit 18S ribosomal RNA [K01979]
* 130654974: small subunit 18S ribosomal RNA [K01979]
* 130654981: small subunit 18S ribosomal RNA [K01979]
* 130654989: small subunit 18S ribosomal RNA [K01979]
* 130654995: small subunit 18S ribosomal RNA [K01979]
* 130655001: small subunit 18S ribosomal RNA [K01979]
* 130655015: small subunit 18S ribosomal RNA [K01979]
* 130655023: small subunit 18S ribosomal RNA [K01979]
* 130655030: small subunit 18S ribosomal RNA [K01979]
* 130655037: small subunit 18S ribosomal RNA [K01979]
* 130655045: small subunit 18S ribosomal RNA [K01979]
* 130655052: small subunit 18S ribosomal RNA [K01979]
* 130655057: small subunit 18S ribosomal RNA [K01979]
* 130655064: small subunit 18S ribosomal RNA [K01979]
* 130655071: small subunit 18S ribosomal RNA [K01979]
* 130655078: small subunit 18S ribosomal RNA [K01979]
* 130655090: small subunit 18S ribosomal RNA [K01979]
* 130655099: small subunit 18S ribosomal RNA [K01979]
* 130655105: small subunit 18S ribosomal RNA [K01979]
* 130655111: small subunit 18S ribosomal RNA [K01979]
* 130655120: small subunit 18S ribosomal RNA [K01979]
* 130655124: small subunit 18S ribosomal RNA [K01979]
* 130655132: small subunit 18S ribosomal RNA [K01979]
* 130655138: small subunit 18S ribosomal RNA [K01979]
* 130655140: small subunit 18S ribosomal RNA [K01979]
* 130655148: small subunit 18S ribosomal RNA [K01979]
* 130655159: small subunit 18S ribosomal RNA [K01979]
* 130655164: small subunit 18S ribosomal RNA [K01979]
* 130655170: small subunit 18S ribosomal RNA [K01979]
* 130655175: small subunit 18S ribosomal RNA [K01979]
* 130655178: small subunit 18S ribosomal RNA [K01979]
* 130655185: small subunit 18S ribosomal RNA [K01979]
* 130655189: small subunit 18S ribosomal RNA [K01979]
* 130655193: small subunit 18S ribosomal RNA [K01979]
* 130655199: small subunit 18S ribosomal RNA [K01979]
* 130655206: small subunit 18S ribosomal RNA [K01979]
* 130655218: small subunit 18S ribosomal RNA [K01979]
* 130655225: small subunit 18S ribosomal RNA [K01979]
* 130655234: small subunit 18S ribosomal RNA [K01979]
* 130655239: small subunit 18S ribosomal RNA [K01979]
* 130655246: small subunit 18S ribosomal RNA [K01979]
* 130655252: small subunit 18S ribosomal RNA [K01979]
* 130655257: small subunit 18S ribosomal RNA [K01979]
* 130655265: small subunit 18S ribosomal RNA [K01979]
* 130655270: small subunit 18S ribosomal RNA [K01979]
* 130655277: small subunit 18S ribosomal RNA [K01979]
* 130655290: small subunit 18S ribosomal RNA [K01979]
* 130655297: small subunit 18S ribosomal RNA [K01979]
* 130655304: small subunit 18S ribosomal RNA [K01979]
* 130655310: small subunit 18S ribosomal RNA [K01979]
* 130655317: small subunit 18S ribosomal RNA [K01979]
* 130655322: small subunit 18S ribosomal RNA [K01979]
* 130655326: small subunit 18S ribosomal RNA [K01979]
* 130655333: small subunit 18S ribosomal RNA [K01979]
* 130655340: small subunit 18S ribosomal RNA [K01979]
* 130655345: small subunit 18S ribosomal RNA [K01979]
* 130655357: small subunit 18S ribosomal RNA [K01979]
* 130655361: small subunit 18S ribosomal RNA [K01979]
* 130655368: small subunit 18S ribosomal RNA [K01979]
* 130655375: small subunit 18S ribosomal RNA [K01979]
* 130655381: small subunit 18S ribosomal RNA [K01979]
* 130655388: small subunit 18S ribosomal RNA [K01979]
* 130655396: small subunit 18S ribosomal RNA [K01979]
* 130655402: small subunit 18S ribosomal RNA [K01979]
* 130655409: small subunit 18S ribosomal RNA [K01979]
* 130655414: small subunit 18S ribosomal RNA [K01979]
* 130655426: small subunit 18S ribosomal RNA [K01979]
* 130655432: small subunit 18S ribosomal RNA [K01979]
* 130655439: small subunit 18S ribosomal RNA [K01979]
* 130655446: small subunit 18S ribosomal RNA [K01979]
* 130655453: small subunit 18S ribosomal RNA [K01979]
* 130655459: small subunit 18S ribosomal RNA [K01979]
* 130655466: small subunit 18S ribosomal RNA [K01979]
* 130655470: small subunit 18S ribosomal RNA [K01979]
* 130655475: small subunit 18S ribosomal RNA [K01979]
* 130655482: small subunit 18S ribosomal RNA [K01979]
* 130655494: small subunit 18S ribosomal RNA [K01979]
* 130655501: small subunit 18S ribosomal RNA [K01979]
* 130655508: small subunit 18S ribosomal RNA [K01979]
* 130655515: small subunit 18S ribosomal RNA [K01979]
* 130655521: small subunit 18S ribosomal RNA [K01979]
* 130655526: small subunit 18S ribosomal RNA [K01979]
* 130655531: small subunit 18S ribosomal RNA [K01979]
* 130655539: small subunit 18S ribosomal RNA [K01979]
* 130655544: small subunit 18S ribosomal RNA [K01979]
* 130655551: small subunit 18S ribosomal RNA [K01979]
* 130655565: small subunit 18S ribosomal RNA [K01979]
* 130655573: small subunit 18S ribosomal RNA [K01979]
* 130655580: small subunit 18S ribosomal RNA [K01979]
* 130655587: small subunit 18S ribosomal RNA [K01979]
* 130655594: small subunit 18S ribosomal RNA [K01979]
* 130655606: small subunit 18S ribosomal RNA [K01979]
* 130655614: small subunit 18S ribosomal RNA [K01979]
* 130655619: small subunit 18S ribosomal RNA [K01979]
* 130655623: small subunit 18S ribosomal RNA [K01979]
* 130655628: small subunit 18S ribosomal RNA [K01979]
* 130655642: small subunit 18S ribosomal RNA [K01979]
* 130655646: small subunit 18S ribosomal RNA [K01979]
* 130655653: small subunit 18S ribosomal RNA [K01979]
* 130655660: small subunit 18S ribosomal RNA [K01979]
* 130655667: small subunit 18S ribosomal RNA [K01979]
* 130655673: small subunit 18S ribosomal RNA [K01979]
* 130655678: small subunit 18S ribosomal RNA [K01979]
* 130655684: small subunit 18S ribosomal RNA [K01979]
* 130655691: small subunit 18S ribosomal RNA [K01979]
* 130655697: small subunit 18S ribosomal RNA [K01979]
* 130655711: small subunit 18S ribosomal RNA [K01979]
* 130655717: small subunit 18S ribosomal RNA [K01979]
* 130655723: small subunit 18S ribosomal RNA [K01979]
* 130655729: small subunit 18S ribosomal RNA [K01979]
* 130655734: small subunit 18S ribosomal RNA [K01979]
* 130655738: small subunit 18S ribosomal RNA [K01979]
* 130655746: small subunit 18S ribosomal RNA [K01979]
* 130655752: small subunit 18S ribosomal RNA [K01979]
* 130655758: small subunit 18S ribosomal RNA [K01979]
* 130655762: small subunit 18S ribosomal RNA [K01979]
* 130655772: small subunit 18S ribosomal RNA [K01979]
* 130655779: small subunit 18S ribosomal RNA [K01979]
* 130655786: small subunit 18S ribosomal RNA [K01979]
* 130655792: small subunit 18S ribosomal RNA [K01979]
* 130655797: small subunit 18S ribosomal RNA [K01979]
* 130655803: small subunit 18S ribosomal RNA [K01979]
* 130655809: small subunit 18S ribosomal RNA [K01979]
* 130655815: small subunit 18S ribosomal RNA [K01979]
* 130655821: small subunit 18S ribosomal RNA [K01979]
* 130655827: small subunit 18S ribosomal RNA [K01979]
* 130655837: small subunit 18S ribosomal RNA [K01979]
* 130655842: small subunit 18S ribosomal RNA [K01979]
* 130655848: small subunit 18S ribosomal RNA [K01979]
* 130655855: small subunit 18S ribosomal RNA [K01979]
* 130655859: small subunit 18S ribosomal RNA [K01979]
* 130655866: small subunit 18S ribosomal RNA [K01979]
* 130655873: small subunit 18S ribosomal RNA [K01979]
* 130655880: small subunit 18S ribosomal RNA [K01979]
* 130655887: small subunit 18S ribosomal RNA [K01979]
* 130655894: small subunit 18S ribosomal RNA [K01979]
* 130655909: small subunit 18S ribosomal RNA [K01979]
* 130655916: small subunit 18S ribosomal RNA [K01979]
* 130655921: small subunit 18S ribosomal RNA [K01979]
* 130655927: small subunit 18S ribosomal RNA [K01979]
* 130655932: small subunit 18S ribosomal RNA [K01979]
* 130655938: small subunit 18S ribosomal RNA [K01979]
* 130655943: small subunit 18S ribosomal RNA [K01979]
* 130655949: small subunit 18S ribosomal RNA [K01979]
* 130655956: small subunit 18S ribosomal RNA [K01979]
* 130655962: small subunit 18S ribosomal RNA [K01979]
* 130655974: small subunit 18S ribosomal RNA [K01979]
* 130655980: small subunit 18S ribosomal RNA [K01979]
* 130655985: small subunit 18S ribosomal RNA [K01979]
* 130655990: small subunit 18S ribosomal RNA [K01979]
* 130655995: small subunit 18S ribosomal RNA [K01979]
* 130656001: small subunit 18S ribosomal RNA [K01979]
* 130656005: small subunit 18S ribosomal RNA [K01979]
* 130656013: small subunit 18S ribosomal RNA [K01979]
* 130656020: small subunit 18S ribosomal RNA [K01979]
* 130656028: small subunit 18S ribosomal RNA [K01979]
* 130656040: small subunit 18S ribosomal RNA [K01979]
* 130656048: small subunit 18S ribosomal RNA [K01979]
* 130656053: small subunit 18S ribosomal RNA [K01979]
* 130656059: small subunit 18S ribosomal RNA [K01979]
* 130656064: small subunit 18S ribosomal RNA [K01979]
* 130656071: small subunit 18S ribosomal RNA [K01979]
* 130656079: small subunit 18S ribosomal RNA [K01979]
* 130656083: small subunit 18S ribosomal RNA [K01979]
* 130656092: small subunit 18S ribosomal RNA [K01979]
* 130656103: small subunit 18S ribosomal RNA [K01979]
* 130656121: small subunit 18S ribosomal RNA [K01979]
* 130656127: small subunit 18S ribosomal RNA [K01979]
* 130656131: small subunit 18S ribosomal RNA [K01979]
* 130656135: small subunit 18S ribosomal RNA [K01979]
* 130656141: small subunit 18S ribosomal RNA [K01979]
* 130656148: small subunit 18S ribosomal RNA [K01979]
* 130656153: small subunit 18S ribosomal RNA [K01979]
* 130656159: small subunit 18S ribosomal RNA [K01979]
* 130656166: small subunit 18S ribosomal RNA [K01979]
* 130656172: small subunit 18S ribosomal RNA [K01979]
* 130656186: small subunit 18S ribosomal RNA [K01979]
* 130656193: small subunit 18S ribosomal RNA [K01979]
* 130656199: small subunit 18S ribosomal RNA [K01979]
* 130656205: small subunit 18S ribosomal RNA [K01979]
* 130656214: small subunit 18S ribosomal RNA [K01979]
* 130656220: small subunit 18S ribosomal RNA [K01979]
* 130656227: small subunit 18S ribosomal RNA [K01979]
* 130656232: small subunit 18S ribosomal RNA [K01979]
* 130656238: small subunit 18S ribosomal RNA [K01979]
* 130656243: small subunit 18S ribosomal RNA [K01979]
* 130656259: small subunit 18S ribosomal RNA [K01979]
* 130656265: small subunit 18S ribosomal RNA [K01979]
* 130656273: small subunit 18S ribosomal RNA [K01979]
* 130656281: small subunit 18S ribosomal RNA [K01979]
* 130656287: small subunit 18S ribosomal RNA [K01979]
* 130656299: small subunit 18S ribosomal RNA [K01979]
* 130656307: small subunit 18S ribosomal RNA [K01979]
* 130656314: small subunit 18S ribosomal RNA [K01979]
* 130656321: small subunit 18S ribosomal RNA [K01979]
* 130656329: small subunit 18S ribosomal RNA [K01979]
* 130656339: small subunit 18S ribosomal RNA [K01979]
* 130656347: small subunit 18S ribosomal RNA [K01979]
* 130656352: small subunit 18S ribosomal RNA [K01979]
* 130656359: small subunit 18S ribosomal RNA [K01979]
* 130656365: small subunit 18S ribosomal RNA [K01979]
* 130656372: small subunit 18S ribosomal RNA [K01979]
* 130656379: small subunit 18S ribosomal RNA [K01979]
* 130656381: small subunit 18S ribosomal RNA [K01979]
* 130656386: small subunit 18S ribosomal RNA [K01979]
* 130656393: small subunit 18S ribosomal RNA [K01979]
* 130656408: small subunit 18S ribosomal RNA [K01979]
* 130656414: small subunit 18S ribosomal RNA [K01979]
* 130656421: small subunit 18S ribosomal RNA [K01979]
* 130656428: small subunit 18S ribosomal RNA [K01979]
* 130656433: small subunit 18S ribosomal RNA [K01979]
* 130656438: small subunit 18S ribosomal RNA [K01979]
* 130656444: small subunit 18S ribosomal RNA [K01979]
* 130656450: small subunit 18S ribosomal RNA [K01979]
* 130656458: small subunit 18S ribosomal RNA [K01979]
* 130656461: small subunit 18S ribosomal RNA [K01979]
* 130656474: small subunit 18S ribosomal RNA [K01979]
* 130656479: small subunit 18S ribosomal RNA [K01979]
* 130656487: small subunit 18S ribosomal RNA [K01979]
* 130656493: small subunit 18S ribosomal RNA [K01979]
* 130656500: small subunit 18S ribosomal RNA [K01979]
* 130656505: small subunit 18S ribosomal RNA [K01979]
* 130656512: small subunit 18S ribosomal RNA [K01979]
* 130656517: small subunit 18S ribosomal RNA [K01979]
* 130656522: small subunit 18S ribosomal RNA [K01979]
* 130656527: small subunit 18S ribosomal RNA [K01979]
* 130656541: small subunit 18S ribosomal RNA [K01979]
* 130656546: small subunit 18S ribosomal RNA [K01979]
* 130656551: small subunit 18S ribosomal RNA [K01979]
* 130656557: small subunit 18S ribosomal RNA [K01979]
* 130656562: small subunit 18S ribosomal RNA [K01979]
* 130656567: small subunit 18S ribosomal RNA [K01979]
* 130656572: small subunit 18S ribosomal RNA [K01979]
* 130656580: small subunit 18S ribosomal RNA [K01979]
* 130656588: small subunit 18S ribosomal RNA [K01979]
* 130656594: small subunit 18S ribosomal RNA [K01979]
* 130656608: small subunit 18S ribosomal RNA [K01979]
* 130656614: small subunit 18S ribosomal RNA [K01979]
* 130656621: small subunit 18S ribosomal RNA [K01979]
* 130656627: small subunit 18S ribosomal RNA [K01979]
* 130656633: small subunit 18S ribosomal RNA [K01979]
* 130656635: small subunit 18S ribosomal RNA [K01979]
* 130656638: small subunit 18S ribosomal RNA [K01979]
* 130656645: small subunit 18S ribosomal RNA [K01979]
* 130656650: small subunit 18S ribosomal RNA [K01979]
* 130656657: small subunit 18S ribosomal RNA [K01979]
* 130656671: small subunit 18S ribosomal RNA [K01979]
* 130656678: small subunit 18S ribosomal RNA [K01979]
* 130656686: small subunit 18S ribosomal RNA [K01979]
* 130656693: small subunit 18S ribosomal RNA [K01979]
* 130656699: small subunit 18S ribosomal RNA [K01979]
* 130656703: small subunit 18S ribosomal RNA [K01979]
* 130656707: small subunit 18S ribosomal RNA [K01979]
* 130656713: small subunit 18S ribosomal RNA [K01979]
* 130656716: small subunit 18S ribosomal RNA [K01979]
* 130656724: small subunit 18S ribosomal RNA [K01979]
* 130656739: small subunit 18S ribosomal RNA [K01979]
* 130656747: small subunit 18S ribosomal RNA [K01979]
* 130656754: small subunit 18S ribosomal RNA [K01979]
* 130656757: small subunit 18S ribosomal RNA [K01979]
* 130656764: small subunit 18S ribosomal RNA [K01979]
* 130656771: small subunit 18S ribosomal RNA [K01979]
* 130656776: small subunit 18S ribosomal RNA [K01979]
* 130656783: small subunit 18S ribosomal RNA [K01979]
* 130656789: small subunit 18S ribosomal RNA [K01979]
* 130656795: small subunit 18S ribosomal RNA [K01979]
* 130656806: small subunit 18S ribosomal RNA [K01979]
* 130656812: small subunit 18S ribosomal RNA [K01979]
* 130656816: small subunit 18S ribosomal RNA [K01979]
* 130656822: small subunit 18S ribosomal RNA [K01979]
* 130656829: small subunit 18S ribosomal RNA [K01979]
* 130656835: small subunit 18S ribosomal RNA [K01979]
* 130656839: small subunit 18S ribosomal RNA [K01979]
* 130656846: small subunit 18S ribosomal RNA [K01979]
* 130656853: small subunit 18S ribosomal RNA [K01979]
* 130656862: small subunit 18S ribosomal RNA [K01979]
* 130656873: small subunit 18S ribosomal RNA [K01979]
* 130656881: small subunit 18S ribosomal RNA [K01979]
* 130656887: small subunit 18S ribosomal RNA [K01979]
* 130656894: small subunit 18S ribosomal RNA [K01979]
* 130656900: small subunit 18S ribosomal RNA [K01979]
* 130656907: small subunit 18S ribosomal RNA [K01979]
* 130656914: small subunit 18S ribosomal RNA [K01979]
* 130656922: small subunit 18S ribosomal RNA [K01979]
* 130656927: small subunit 18S ribosomal RNA [K01979]
* 130656933: small subunit 18S ribosomal RNA [K01979]
* 130656947: small subunit 18S ribosomal RNA [K01979]
* 130656954: small subunit 18S ribosomal RNA [K01979]
* 130656961: small subunit 18S ribosomal RNA [K01979]
* 130656967: small subunit 18S ribosomal RNA [K01979]
* 130656971: small subunit 18S ribosomal RNA [K01979]
* 130656984: small subunit 18S ribosomal RNA [K01979]
* 130656991: small subunit 18S ribosomal RNA [K01979]
* 130656996: small subunit 18S ribosomal RNA [K01979]
* 130657003: small subunit 18S ribosomal RNA [K01979]
* 130657010: small subunit 18S ribosomal RNA [K01979]
* 130657021: small subunit 18S ribosomal RNA [K01979]
* 130657027: small subunit 18S ribosomal RNA [K01979]
* 130657031: small subunit 18S ribosomal RNA [K01979]
* 130657037: small subunit 18S ribosomal RNA [K01979]
* 130657042: small subunit 18S ribosomal RNA [K01979]
* 130657050: small subunit 18S ribosomal RNA [K01979]
* 130657056: small subunit 18S ribosomal RNA [K01979]
* 130657062: small subunit 18S ribosomal RNA [K01979]
* 130657068: small subunit 18S ribosomal RNA [K01979]
* 130657074: small subunit 18S ribosomal RNA [K01979]
* 130657086: small subunit 18S ribosomal RNA [K01979]
* 130657093: small subunit 18S ribosomal RNA [K01979]
* 130657100: small subunit 18S ribosomal RNA [K01979]
* 130657107: small subunit 18S ribosomal RNA [K01979]
* 130657115: small subunit 18S ribosomal RNA [K01979]
* 130657122: small subunit 18S ribosomal RNA [K01979]
* 130657129: small subunit 18S ribosomal RNA [K01979]
* 130657136: small subunit 18S ribosomal RNA [K01979]
* 130657142: small subunit 18S ribosomal RNA [K01979]
* 130657151: small subunit 18S ribosomal RNA [K01979]
* 130657163: small subunit 18S ribosomal RNA [K01979]
* 130657171: small subunit 18S ribosomal RNA [K01979]
* 130657177: small subunit 18S ribosomal RNA [K01979]
* 130657184: small subunit 18S ribosomal RNA [K01979]
* 130657190: small subunit 18S ribosomal RNA [K01979]
* 130657196: small subunit 18S ribosomal RNA [K01979]
* 130657202: small subunit 18S ribosomal RNA [K01979]
* 130657208: small subunit 18S ribosomal RNA [K01979]
* 130657214: small subunit 18S ribosomal RNA [K01979]
* 130657221: small subunit 18S ribosomal RNA [K01979]
* 130657235: small subunit 18S ribosomal RNA [K01979]
* 130657240: small subunit 18S ribosomal RNA [K01979]
* 130657246: small subunit 18S ribosomal RNA [K01979]
* 130657251: small subunit 18S ribosomal RNA [K01979]
* 130657258: small subunit 18S ribosomal RNA [K01979]
* 130657264: small subunit 18S ribosomal RNA [K01979]
* 130657271: small subunit 18S ribosomal RNA [K01979]
* 130657277: small subunit 18S ribosomal RNA [K01979]
* 130657283: small subunit 18S ribosomal RNA [K01979]
* 130657290: small subunit 18S ribosomal RNA [K01979]
* 130657304: small subunit 18S ribosomal RNA [K01979]
* 130657311: small subunit 18S ribosomal RNA [K01979]
* 130657319: small subunit 18S ribosomal RNA [K01979]
* 130657324: small subunit 18S ribosomal RNA [K01979]
* 130657330: small subunit 18S ribosomal RNA [K01979]
* 130657336: small subunit 18S ribosomal RNA [K01979]
* 130657344: small subunit 18S ribosomal RNA [K01979]
* 130657350: small subunit 18S ribosomal RNA [K01979]
* 130657355: small subunit 18S ribosomal RNA [K01979]
* 130657361: small subunit 18S ribosomal RNA [K01979]
* 130657374: small subunit 18S ribosomal RNA [K01979]
* 130657381: small subunit 18S ribosomal RNA [K01979]
* 130657389: small subunit 18S ribosomal RNA [K01979]
* 130657394: small subunit 18S ribosomal RNA [K01979]
* 130657401: small subunit 18S ribosomal RNA [K01979]
* 130657409: small subunit 18S ribosomal RNA [K01979]
* 130657415: small subunit 18S ribosomal RNA [K01979]
* 130657421: small subunit 18S ribosomal RNA [K01979]
* 130657428: small subunit 18S ribosomal RNA [K01979]
* 130657435: small subunit 18S ribosomal RNA [K01979]
* 130657448: small subunit 18S ribosomal RNA [K01979]
* 130657454: small subunit 18S ribosomal RNA [K01979]
* 130657462: small subunit 18S ribosomal RNA [K01979]
* 130657468: small subunit 18S ribosomal RNA [K01979]
* 130657476: small subunit 18S ribosomal RNA [K01979]
* 130657483: small subunit 18S ribosomal RNA [K01979]
* 130657486: small subunit 18S ribosomal RNA [K01979]
* 130657491: small subunit 18S ribosomal RNA [K01979]
* 130657496: small subunit 18S ribosomal RNA [K01979]
* 130657504: small subunit 18S ribosomal RNA [K01979]
* 130657520: small subunit 18S ribosomal RNA [K01979]
* 130657527: small subunit 18S ribosomal RNA [K01979]
* 130657533: small subunit 18S ribosomal RNA [K01979]
* 130657542: small subunit 18S ribosomal RNA [K01979]
* 130657549: small subunit 18S ribosomal RNA [K01979]
* 130657556: small subunit 18S ribosomal RNA [K01979]
* 130657562: small subunit 18S ribosomal RNA [K01979]
* 130657568: small subunit 18S ribosomal RNA [K01979]
* 130657573: small subunit 18S ribosomal RNA [K01979]
* 130657581: small subunit 18S ribosomal RNA [K01979]
* 130657595: small subunit 18S ribosomal RNA [K01979]
* 130657601: small subunit 18S ribosomal RNA [K01979]
* 130657606: small subunit 18S ribosomal RNA [K01979]
* 130657612: small subunit 18S ribosomal RNA [K01979]
* 130657619: small subunit 18S ribosomal RNA [K01979]
* 130657626: small subunit 18S ribosomal RNA [K01979]
* 130657628: small subunit 18S ribosomal RNA [K01979]
* 130657635: small subunit 18S ribosomal RNA [K01979]
* 130657639: small subunit 18S ribosomal RNA [K01979]
* 130657645: small subunit 18S ribosomal RNA [K01979]
* 130657657: small subunit 18S ribosomal RNA [K01979]
* 130657664: small subunit 18S ribosomal RNA [K01979]
* 130657670: small subunit 18S ribosomal RNA [K01979]
* 130657676: small subunit 18S ribosomal RNA [K01979]
* 130657682: small subunit 18S ribosomal RNA [K01979]
* 130657695: small subunit 18S ribosomal RNA [K01979]
* 130657702: small subunit 18S ribosomal RNA [K01979]
* 130657708: small subunit 18S ribosomal RNA [K01979]
* 130657714: small subunit 18S ribosomal RNA [K01979]
* 130657721: small subunit 18S ribosomal RNA [K01979]
* 130657736: small subunit 18S ribosomal RNA [K01979]
* 130657742: small subunit 18S ribosomal RNA [K01979]
* 130657749: small subunit 18S ribosomal RNA [K01979]
* 130657754: small subunit 18S ribosomal RNA [K01979]
* 130657761: small subunit 18S ribosomal RNA [K01979]
* 130657765: small subunit 18S ribosomal RNA [K01979]
* 130657772: small subunit 18S ribosomal RNA [K01979]
* 130657779: small subunit 18S ribosomal RNA [K01979]
* 130657786: small subunit 18S ribosomal RNA [K01979]
* 130657794: small subunit 18S ribosomal RNA [K01979]
* 130657808: small subunit 18S ribosomal RNA [K01979]
* 130657815: small subunit 18S ribosomal RNA [K01979]
* 130657817: small subunit 18S ribosomal RNA [K01979]
* 130657826: small subunit 18S ribosomal RNA [K01979]
* 130657832: small subunit 18S ribosomal RNA [K01979]
* 130657839: small subunit 18S ribosomal RNA [K01979]
* 130657846: small subunit 18S ribosomal RNA [K01979]
* 130657852: small subunit 18S ribosomal RNA [K01979]
* 130657860: small subunit 18S ribosomal RNA [K01979]
* 130657867: small subunit 18S ribosomal RNA [K01979]
* 130657882: small subunit 18S ribosomal RNA [K01979]
* 130657889: small subunit 18S ribosomal RNA [K01979]
* 130657894: small subunit 18S ribosomal RNA [K01979]
* 130657901: small subunit 18S ribosomal RNA [K01979]
* 130657907: small subunit 18S ribosomal RNA [K01979]
* 130657911: small subunit 18S ribosomal RNA [K01979]
* 130657917: small subunit 18S ribosomal RNA [K01979]
* 130657923: small subunit 18S ribosomal RNA [K01979]
* 130657925: small subunit 18S ribosomal RNA [K01979]
* 130657930: small subunit 18S ribosomal RNA [K01979]
* 130657944: small subunit 18S ribosomal RNA [K01979]
* 130657950: small subunit 18S ribosomal RNA [K01979]
* 130657953: small subunit 18S ribosomal RNA [K01979]
* 130657958: small subunit 18S ribosomal RNA [K01979]
* 130657965: small subunit 18S ribosomal RNA [K01979]
* 130657971: small subunit 18S ribosomal RNA [K01979]
* 130657976: small subunit 18S ribosomal RNA [K01979]
* 130657984: small subunit 18S ribosomal RNA [K01979]
* 130657990: small subunit 18S ribosomal RNA [K01979]
* 130657993: small subunit 18S ribosomal RNA [K01979]
* 130658005: small subunit 18S ribosomal RNA [K01979]
* 130658011: small subunit 18S ribosomal RNA [K01979]
* 130658018: small subunit 18S ribosomal RNA [K01979]
* 130658024: small subunit 18S ribosomal RNA [K01979]
* 130658031: small subunit 18S ribosomal RNA [K01979]
* 130658038: small subunit 18S ribosomal RNA [K01979]
* 130658045: small subunit 18S ribosomal RNA [K01979]
* 130658054: small subunit 18S ribosomal RNA [K01979]
* 130658065: small subunit 18S ribosomal RNA [K01979]
* 130658076: small subunit 18S ribosomal RNA [K01979]
* 130658098: small subunit 18S ribosomal RNA [K01979]
* 130658109: small subunit 18S ribosomal RNA [K01979]
* 130658120: small subunit 18S ribosomal RNA [K01979]
* 130658131: small subunit 18S ribosomal RNA [K01979]
* 130658143: small subunit 18S ribosomal RNA [K01979]
* 130658154: small subunit 18S ribosomal RNA [K01979]
* 130658165: small subunit 18S ribosomal RNA [K01979]
* 130658176: small subunit 18S ribosomal RNA [K01979]
* 130658187: small subunit 18S ribosomal RNA [K01979]
* 130658198: small subunit 18S ribosomal RNA [K01979]
* 130658220: small subunit 18S ribosomal RNA [K01979]
* 130658231: small subunit 18S ribosomal RNA [K01979]
* 130658242: small subunit 18S ribosomal RNA [K01979]
* 130658253: small subunit 18S ribosomal RNA [K01979]
* 130658264: small subunit 18S ribosomal RNA [K01979]
* 130658275: small subunit 18S ribosomal RNA [K01979]
* 130658286: small subunit 18S ribosomal RNA [K01979]
* 130658297: small subunit 18S ribosomal RNA [K01979]
* 130658309: small subunit 18S ribosomal RNA [K01979]
* 130658320: small subunit 18S ribosomal RNA [K01979]
* 130658342: small subunit 18S ribosomal RNA [K01979]
* 130658353: small subunit 18S ribosomal RNA [K01979]
* 130658364: small subunit 18S ribosomal RNA [K01979]
* 130658375: small subunit 18S ribosomal RNA [K01979]
* 130658386: small subunit 18S ribosomal RNA [K01979]
* 130658397: small subunit 18S ribosomal RNA [K01979]
* 130658408: small subunit 18S ribosomal RNA [K01979]
* 130658420: small subunit 18S ribosomal RNA [K01979]
* 130658431: small subunit 18S ribosomal RNA [K01979]
* 130658442: small subunit 18S ribosomal RNA [K01979]
* 130658464: small subunit 18S ribosomal RNA [K01979]
* 130658476: small subunit 18S ribosomal RNA [K01979]
* 130658487: small subunit 18S ribosomal RNA [K01979]
* 130658498: small subunit 18S ribosomal RNA [K01979]
* 130658509: small subunit 18S ribosomal RNA [K01979]
* 130658520: small subunit 18S ribosomal RNA [K01979]
* 130658531: small subunit 18S ribosomal RNA [K01979]
* 130658542: small subunit 18S ribosomal RNA [K01979]
* 130658553: small subunit 18S ribosomal RNA [K01979]
* 130658564: small subunit 18S ribosomal RNA [K01979]
* 130658586: small subunit 18S ribosomal RNA [K01979]
* 130658597: small subunit 18S ribosomal RNA [K01979]
* 130658608: small subunit 18S ribosomal RNA [K01979]
* 130658619: small subunit 18S ribosomal RNA [K01979]
* 130658630: small subunit 18S ribosomal RNA [K01979]
* 130658653: small subunit 18S ribosomal RNA [K01979]
* 130658664: small subunit 18S ribosomal RNA [K01979]
* 130658675: small subunit 18S ribosomal RNA [K01979]
* 130658686: small subunit 18S ribosomal RNA [K01979]
* 130658697: small subunit 18S ribosomal RNA [K01979]
* 130658719: small subunit 18S ribosomal RNA [K01979]
* 130658730: small subunit 18S ribosomal RNA [K01979]
* 130658741: small subunit 18S ribosomal RNA [K01979]
* 130658752: small subunit 18S ribosomal RNA [K01979]
* 130658763: small subunit 18S ribosomal RNA [K01979]
* 130658774: small subunit 18S ribosomal RNA [K01979]
* 130658785: small subunit 18S ribosomal RNA [K01979]
* 130658796: small subunit 18S ribosomal RNA [K01979]
* 130658807: small subunit 18S ribosomal RNA [K01979]
* 130658818: small subunit 18S ribosomal RNA [K01979]
* 130658840: small subunit 18S ribosomal RNA [K01979]
* 130658851: small subunit 18S ribosomal RNA [K01979]
* 130658862: small subunit 18S ribosomal RNA [K01979]
* 130658873: small subunit 18S ribosomal RNA [K01979]
* 130658884: small subunit 18S ribosomal RNA [K01979]
* 130658895: small subunit 18S ribosomal RNA [K01979]
* 130658906: small subunit 18S ribosomal RNA [K01979]
* 130658917: small subunit 18S ribosomal RNA [K01979]
* 130658928: small subunit 18S ribosomal RNA [K01979]
* 130658939: small subunit 18S ribosomal RNA [K01979]
* 130658961: small subunit 18S ribosomal RNA [K01979]
* 130658973: small subunit 18S ribosomal RNA [K01979]
* 130658984: small subunit 18S ribosomal RNA [K01979]
* 130658995: small subunit 18S ribosomal RNA [K01979]
* 130659006: small subunit 18S ribosomal RNA [K01979]
* 130659017: small subunit 18S ribosomal RNA [K01979]
* 130659028: small subunit 18S ribosomal RNA [K01979]
* 130659039: small subunit 18S ribosomal RNA [K01979]
* 130659050: small subunit 18S ribosomal RNA [K01979]
* 130659061: small subunit 18S ribosomal RNA [K01979]
* 130659083: small subunit 18S ribosomal RNA [K01979]
* 130659094: small subunit 18S ribosomal RNA [K01979]
* 130659105: small subunit 18S ribosomal RNA [K01979]
* 130659116: small subunit 18S ribosomal RNA [K01979]
* 130659127: small subunit 18S ribosomal RNA [K01979]
* 130659138: small subunit 18S ribosomal RNA [K01979]
* 130659149: small subunit 18S ribosomal RNA [K01979]
* 130659160: small subunit 18S ribosomal RNA [K01979]
* 130659171: small subunit 18S ribosomal RNA [K01979]
* 130659182: small subunit 18S ribosomal RNA [K01979]
* 130659204: small subunit 18S ribosomal RNA [K01979]
* 130659215: small subunit 18S ribosomal RNA [K01979]
* 130659226: small subunit 18S ribosomal RNA [K01979]
* 130659237: small subunit 18S ribosomal RNA [K01979]
* 130659248: small subunit 18S ribosomal RNA [K01979]
* 130659270: small subunit 18S ribosomal RNA [K01979]
* 130659281: small subunit 18S ribosomal RNA [K01979]
* 130659292: small subunit 18S ribosomal RNA [K01979]
* 130659303: small subunit 18S ribosomal RNA [K01979]
* 130659314: small subunit 18S ribosomal RNA [K01979]
* 130659336: small subunit 18S ribosomal RNA [K01979]
* 130659347: small subunit 18S ribosomal RNA [K01979]
* 130659358: small subunit 18S ribosomal RNA [K01979]
* 130659369: small subunit 18S ribosomal RNA [K01979]
* 130659380: small subunit 18S ribosomal RNA [K01979]
* 130659391: small subunit 18S ribosomal RNA [K01979]
* 130659402: small subunit 18S ribosomal RNA [K01979]
* 130659413: small subunit 18S ribosomal RNA [K01979]
* 130659424: small subunit 18S ribosomal RNA [K01979]
* 130659435: small subunit 18S ribosomal RNA [K01979]
* 130659457: small subunit 18S ribosomal RNA [K01979]
* 130659469: small subunit 18S ribosomal RNA [K01979]
* 130659480: small subunit 18S ribosomal RNA [K01979]
* 130659491: small subunit 18S ribosomal RNA [K01979]
* 130659502: small subunit 18S ribosomal RNA [K01979]
* 130659513: small subunit 18S ribosomal RNA [K01979]
* 130659524: small subunit 18S ribosomal RNA [K01979]
* 130659535: small subunit 18S ribosomal RNA [K01979]
* 130659546: small subunit 18S ribosomal RNA [K01979]
* 130659557: small subunit 18S ribosomal RNA [K01979]
* 130659579: small subunit 18S ribosomal RNA [K01979]
* 130659590: small subunit 18S ribosomal RNA [K01979]
* 130659601: small subunit 18S ribosomal RNA [K01979]
* 130659612: small subunit 18S ribosomal RNA [K01979]
* 130659623: small subunit 18S ribosomal RNA [K01979]
* 130659634: small subunit 18S ribosomal RNA [K01979]
* 130659645: small subunit 18S ribosomal RNA [K01979]
* 130659656: small subunit 18S ribosomal RNA [K01979]
* 130659667: small subunit 18S ribosomal RNA [K01979]
* 130659678: small subunit 18S ribosomal RNA [K01979]
* 130659700: small subunit 18S ribosomal RNA [K01979]
* 130659711: small subunit 18S ribosomal RNA [K01979]
* 130659722: small subunit 18S ribosomal RNA [K01979]
* 130659733: small subunit 18S ribosomal RNA [K01979]
* 130659744: small subunit 18S ribosomal RNA [K01979]
* 130659755: small subunit 18S ribosomal RNA [K01979]
* 130659766: small subunit 18S ribosomal RNA [K01979]
* 130659777: small subunit 18S ribosomal RNA [K01979]
* 130659788: small subunit 18S ribosomal RNA [K01979]
* 130659800: small subunit 18S ribosomal RNA [K01979]
* 130659822: small subunit 18S ribosomal RNA [K01979]
* 130659833: small subunit 18S ribosomal RNA [K01979]
* 130659844: small subunit 18S ribosomal RNA [K01979]
* 130659855: small subunit 18S ribosomal RNA [K01979]
* 130659866: small subunit 18S ribosomal RNA [K01979]
* 130659888: small subunit 18S ribosomal RNA [K01979]
* 130659899: small subunit 18S ribosomal RNA [K01979]
* 130659910: small subunit 18S ribosomal RNA [K01979]
* 130659921: small subunit 18S ribosomal RNA [K01979]
* 130659932: small subunit 18S ribosomal RNA [K01979]
* 130659954: small subunit 18S ribosomal RNA [K01979]
* 130659966: small subunit 18S ribosomal RNA [K01979]
* 130659977: small subunit 18S ribosomal RNA [K01979]
* 130659988: small subunit 18S ribosomal RNA [K01979]
* 130659999: small subunit 18S ribosomal RNA [K01979]
* 130660010: small subunit 18S ribosomal RNA [K01979]
* 130660021: small subunit 18S ribosomal RNA [K01979]
* 130660032: small subunit 18S ribosomal RNA [K01979]
* 130660043: small subunit 18S ribosomal RNA [K01979]
* 130660054: small subunit 18S ribosomal RNA [K01979]
* 130660077: small subunit 18S ribosomal RNA [K01979]
* 130660088: small subunit 18S ribosomal RNA [K01979]
* 130660099: small subunit 18S ribosomal RNA [K01979]
* 130660110: small subunit 18S ribosomal RNA [K01979]
* 130660121: small subunit 18S ribosomal RNA [K01979]
* 130660133: small subunit 18S ribosomal RNA [K01979]
* 130660144: small subunit 18S ribosomal RNA [K01979]
* 130660155: small subunit 18S ribosomal RNA [K01979]
* 130660166: small subunit 18S ribosomal RNA [K01979]
* 130660177: small subunit 18S ribosomal RNA [K01979]
* 130660199: small subunit 18S ribosomal RNA [K01979]
* 130660210: small subunit 18S ribosomal RNA [K01979]
* 130660221: small subunit 18S ribosomal RNA [K01979]
* 130660232: small subunit 18S ribosomal RNA [K01979]
* 130660243: small subunit 18S ribosomal RNA [K01979]
* 130660254: small subunit 18S ribosomal RNA [K01979]
* 130660265: small subunit 18S ribosomal RNA [K01979]
* 130660276: small subunit 18S ribosomal RNA [K01979]
* 130660287: small subunit 18S ribosomal RNA [K01979]
* 130660299: small subunit 18S ribosomal RNA [K01979]
* 130660321: small subunit 18S ribosomal RNA [K01979]
* 130660332: small subunit 18S ribosomal RNA [K01979]
* 130660343: small subunit 18S ribosomal RNA [K01979]
* 130660354: small subunit 18S ribosomal RNA [K01979]
* 130660365: small subunit 18S ribosomal RNA [K01979]
* 130660376: small subunit 18S ribosomal RNA [K01979]
* 130660387: small subunit 18S ribosomal RNA [K01979]
* 130660398: small subunit 18S ribosomal RNA [K01979]
* 130660409: small subunit 18S ribosomal RNA [K01979]
* 130660420: small subunit 18S ribosomal RNA [K01979]
